AGORA2 Bacteroides fragilis str DS 208: Thiamine metabolism
Organism: Bacteroides fragilis str DS 208
8 reactions and 9 genes.

1. 4-amino-5-hydroxymethyl-2-methylpyrimidine synthetase (AHMMPS)
   5-amino-1-(5-phospho-D-ribosyl)imidazole + H2O -> 4-Amino-5-hydroxymethyl-2-methylpyrimidine + glycolaldehyde + 0.5 O2 + phosphate  (cytosol)
   Genes: M072_RS09860

2. hydroxymethylpyrimidine kinase (ATP) (HMPK1), EC 2.7.1.49
   4-Amino-5-hydroxymethyl-2-methylpyrimidine + ATP -> 4-Amino-2-methyl-5-phosphomethylpyrimidine + ADP + H+  (cytosol)
   Genes: M072_RS10860

3. phosphomethylpyrimidine kinase (PMPK), EC 2.7.4.7
   4-Amino-2-methyl-5-phosphomethylpyrimidine + ATP -> 2-Methyl-4-amino-5-hydroxymethylpyrimidine diphosphate + ADP  (cytosol)
   Genes: M072_RS10860

4. thiamine-phosphate diphosphorylase (TMPPP), EC 2.5.1.3
   2-Methyl-4-amino-5-hydroxymethylpyrimidine diphosphate + 4-Methyl-5-(2-phosphoethyl)-thiazole + H+ -> Diphosphate + Thiamin monophosphate  (cytosol)
   Genes: M072_RS09870

5. thiamine-phosphate kinase (TMPK), EC 2.7.4.16
   ATP + Thiamin monophosphate -> ADP + Thiamine diphosphate  (cytosol)
   Genes: M072_RS06035

6. hydroxyethylthiazole kinase (HETZK), EC 2.7.1.50
   4-Methyl-5-(2-hydroxyethyl)-thiazole + ATP -> 4-Methyl-5-(2-phosphoethyl)-thiazole + ADP + H+  (cytosol)
   Genes: M072_RS08980

7. thiazole phosphate synthesis (THZPSN)
   ATP + L-cysteine + 1-deoxy-D-xylulose 5-phosphate + L-tyrosine -> 4-Hydroxy-benzyl alcohol + 4-Methyl-5-(2-phosphoethyl)-thiazole + L-alanine + AMP + CO2 + H2O + H+ + Diphosphate  (cytosol)
   Genes: unknown gene and M072_RS09845 and unknown genes and M072_RS09875 and M072_RS09865

8. Thiamin Pyrophosphokinase (Ec 2.7.6.2) (TMDPK)
   ATP + Thiamin -> AMP + H+ + Thiamine diphosphate  (cytosol)
   Genes: M072_RS17585